Organism: Ferrimonas sediminum. Proteins placed by automatic annotation (unreviewed entries).

Member: 3-hydroxyisobutyrate dehydrogenase (EC 1.1.1.31). Genes: SAMN04488540_10236 (A0A1G8LEB9)
  3-hydroxy-2-methylpropanoate + NAD(+) = 2-methyl-3-oxopropanoate + NADH + H(+) [RHEA:17681]

Pathway: L-valine degradation (amino-acid degradation) in Ferrimonas sediminum.
